Propanoate metabolism - Staphylococcus ureilyticus
KEGG pathway sury00640
Organism: Staphylococcus ureilyticus (Prokaryotes > Bacteria > Bacilli > Staphylococcus)
The steps and any description are KEGG's general ones. This genome's genes are matched to them by orthology.
Class: Metabolism > Carbohydrate metabolism

[Reactions]
- Oxaloacetate + Propanoyl-CoA <=> 2-Methylcitrate. 2-Methylcitrate + CoA <=> Propanoyl-CoA + Oxaloacetate + H2O (R00931, EC 2.3.3.5). Catalysed by 2-methylcitrate synthase: MUA21_07165.
- (Z)-But-2-ene-1,2,3-tricarboxylate <=> (2S,3R)-3-Hydroxybutane-1,2,3-tricarboxylate. (2S,3R)-3-Hydroxybutane-1,2,3-tricarboxylate <=> (Z)-But-2-ene-1,2,3-tricarboxylate + H2O (R04425, EC 4.2.1.99). Catalysed by aconitate hydratase A / 2-methylisocitrate dehydratase: acnA (MUA21_05495).
- Propanoyl-CoA <=> Propionyladenylate. Propionyladenylate + CoA <=> AMP + Propanoyl-CoA (R00926, EC 6.2.1.1). Catalysed by acetyl-CoA synthetase: acsA (MUA21_07380), MUA21_12845.
- Propionyladenylate <=> Propanoate. ATP + Propanoate <=> Diphosphate + Propionyladenylate (R01354, EC 6.2.1.1). Catalysed by acetyl-CoA synthetase: acsA, MUA21_12845.
- Propanoyl phosphate <=> Propanoyl-CoA. Propanoyl-CoA + Orthophosphate <=> Propanoyl phosphate + CoA (R00921, EC 2.3.1.8). Catalysed by phosphate acetyltransferase: pta (MUA21_01620).
- 2-Oxobutanoate <=> Propanoyl-CoA. 2-Oxobutanoate + CoA <=> Propanoyl-CoA + Formate (R06987, EC 2.3.1.54). Catalysed by formate C-acetyltransferase: pflB (MUA21_07810).
- Thiamin diphosphate + 2-Oxobutanoate => 2-(alpha-Hydroxypropyl)thiamine diphosphate. 2-Oxobutanoate + Thiamin diphosphate <=> 2-(alpha-Hydroxypropyl)thiamine diphosphate + CO2 (R10996, EC 1.2.4.4). Catalysed by 2-oxoisovalerate dehydrogenase E1 component subunit alpha: MUA21_06315; 2-oxoisovalerate dehydrogenase E1 component subunit beta: MUA21_06310.
- 2-(alpha-Hydroxypropyl)thiamine diphosphate + Enzyme N6-(lipoyl)lysine <=> Enzyme N6-(S-propyldihydrolipoyl)lysine + Thiamin diphosphate (R10997, EC 1.2.4.4). Catalysed by 2-oxoisovalerate dehydrogenase E1 component subunit alpha: MUA21_06315; 2-oxoisovalerate dehydrogenase E1 component subunit beta: MUA21_06310.
- Enzyme N6-(S-propyldihydrolipoyl)lysine => Enzyme N6-(dihydrolipoyl)lysine + Propanoyl-CoA. Propanoyl-CoA + Enzyme N6-(dihydrolipoyl)lysine <=> CoA + Enzyme N6-(S-propyldihydrolipoyl)lysine (R10998, EC 2.3.1.168). Catalysed by 2-oxoisovalerate dehydrogenase E2 component (dihydrolipoyl transacylase): MUA21_06305.
- Enzyme N6-(dihydrolipoyl)lysine => Enzyme N6-(lipoyl)lysine. Enzyme N6-(dihydrolipoyl)lysine + NAD+ <=> Enzyme N6-(lipoyl)lysine + NADH + H+ (R07618, EC 1.8.1.4). Catalysed by dihydrolipoyl dehydrogenase: lpdA (MUA21_03985), lpdA (MUA21_06320).
- Propanoate <=> Propanoyl-CoA. Acetyl-CoA + Propanoate <=> Acetate + Propanoyl-CoA (R00928, EC 2.8.3.1). Catalysed by propionate CoA-transferase: MUA21_13060.
- Propanoate <=> Propanoyl phosphate. ATP + Propanoate <=> ADP + Propanoyl phosphate (R01353, EC 2.7.2.1). Catalysed by acetate kinase: MUA21_07265.
- Propenoyl-CoA => Propanoyl-CoA. Propanoyl-CoA + NADP+ <=> Propenoyl-CoA + NADPH + H+ (R00919, EC 1.3.1.-). Catalysed by acrylyl-CoA reductase (NADPH): MUA21_10065.
- beta-Alanine <=> 3-Oxopropanoate. beta-Alanine + 2-Oxoglutarate <=> 3-Oxopropanoate + L-Glutamate (R00908, EC 2.6.1.19). Catalysed by 4-aminobutyrate aminotransferase / (S)-3-amino-2-methylpropionate transaminase / 5-aminovalerate transaminase: gabT (MUA21_11670).
- Acetyl-CoA => Malonyl-CoA. ATP + Acetyl-CoA + HCO3- <=> ADP + Orthophosphate + Malonyl-CoA (R00742, EC 6.4.1.2). Catalysed by acetyl-CoA carboxylase, biotin carboxylase subunit: accC (MUA21_06365), MUA21_06735; acetyl-CoA carboxylase carboxyl transferase subunit alpha: MUA21_07185; acetyl-CoA carboxylase carboxyl transferase subunit beta: accD (MUA21_07190); acetyl-CoA carboxylase biotin carboxyl carrier protein: accB (MUA21_06370), MUA21_06740.
- Succinate <=> Succinyl-CoA. ATP + Succinate + CoA <=> ADP + Orthophosphate + Succinyl-CoA (R00405, EC 6.2.1.5). Catalysed by succinyl-CoA synthetase alpha subunit: sucD (MUA21_04655); succinyl-CoA synthetase beta subunit: sucC (MUA21_04650).
- 2-Hydroxybutanoic acid <=> 2-Oxobutanoate. 2-Hydroxybutanoic acid + NAD+ <=> 2-Oxobutanoate + NADH + H+ (R01000, EC 1.1.1.27). Catalysed by L-lactate dehydrogenase: MUA21_07540, MUA21_11390.
- (S)-Lactate <=> Lactoyl-CoA. Lactoyl-CoA + Propanoate <=> (S)-Lactate + Propanoyl-CoA (R01449, EC 2.8.3.1). Catalysed by propionate CoA-transferase: MUA21_13060.
